Pyrroloquinoline quinone biosynthesis in Plasticicumulans acidivorans

Class: Cofactor biosynthesis. Proteins placed by automatic annotation (unreviewed entries).

Member: pyrroloquinoline-quinone synthase (EC 1.3.3.11). Genes: pqqC (C7443_107218, A0A317MTH6)
  6-(2-amino-2-carboxyethyl)-7,8-dioxo-1,2,3,4,7,8-hexahydroquinoline-2,4-dicarboxylate + 3 O2 = pyrroloquinoline quinone + 2 H2O2 + 2 H2O + H(+) [RHEA:10692]
Member: PqqA peptide cyclase (EC 1.21.98.4). Genes: pqqE (C7443_107216, A0A317MYQ4)
  [PQQ precursor protein] + S-adenosyl-L-methionine = E-Y cross-linked-[PQQ precursor protein] + 5'-deoxyadenosine + L-methionine + H(+) [RHEA:56836]
Other members. Genes: pqqB (C7443_107219, A0A317MTI4), C7443_107217 (A0A317MUA4)
